Pentose and glucuronate interconversions in Olsenella uli DSM 7084
Subsystem of AGORA2 Olsenella uli DSM 7084, a genome-scale metabolic model of Olsenella uli DSM 7084, version 2.01. It holds 5 reactions and 8 genes.
Reactions are grouped by the subsystem they have in other AGORA2 strains.

1. L-arabinose isomerase, EC 5.3.1.4
   L-arabinose <=> L-Ribulose  (cytoplasm)
   Genes: g.2670.peg.1733 or g.2670.peg.1796

2. lacaldehyde reductase (R-propane-1,2-diol forming), EC 1.1.1.77
   H+ + (R)-lactaldehyde + NADH <=> (R)-propane-1,2-diol + NAD+  (cytoplasm)
   Genes: g.2670.peg.665

3. L-ribulose-5-phosphate 3-epimerase
   L-Ribulose 5-phosphate <=> L-Xylulose 5-phosphate  (cytoplasm)
   Genes: 633147.4.930_38.peg

4. L-ribulose-phosphate 4-epimerase, EC 5.1.3.4
   L-Ribulose 5-phosphate <=> D-xylulose 5-phosphate(2-)  (cytoplasm)
   Genes: g.2670.peg.1562 or g.2670.peg.560

5. xylose isomerase, EC 5.3.1.5
   aldehydo-D-xylose <=> D-xylulose  (cytoplasm)
   Genes: g.2670.peg.440 or g.2670.peg.147